Organism: Physcomitrium patens
Source: MapMan bin assignment (PLAZA 5.0)

Genes assigned to this bin (4):
LOC112283749, LOC112282596, LOC112284037, LOC112282413

MapMan bin: Protein modification > phosphorylation > CAMK protein kinase superfamily > SNF1-related protein kinase (SnRK2)
Identifier: 18.4.5.2
Parent bin: Protein modification > phosphorylation > CAMK protein kinase superfamily
